Organism: Mesorhizobium hawassense. Proteins placed by automatic annotation (unreviewed entries).

Sub-pathway: dTMP from thymine
Step 1 of 2: thymidine phosphorylase (EC 2.4.2.4); pyrimidine-nucleoside phosphorylase (EC 2.4.2.2). Genes: deoA (DPM33_06170, A0A330HWK1)
  thymidine + phosphate = 2-deoxy-alpha-D-ribose 1-phosphate + thymine [RHEA:16037]

Pathway: dTMP biosynthesis via salvage pathway (pyrimidine metabolism) in Mesorhizobium hawassense.
